A KEGG organism pathway
Organism: Citrobacter pasteurii (Prokaryotes > Bacteria > Enterobacteria > Citrobacter)
Derived from the reference map by orthology, which does not show that the pathway is active here.

Reaction sequence 1
Step 1: 3-Phospho-D-glycerate => 3-Phosphonooxypyruvate. 3-Phospho-D-glycerate + NAD+ <=> 3-Phosphonooxypyruvate + NADH + H+ (R01513, EC 1.1.1.95). Catalysed by D-3-phosphoglycerate dehydrogenase / 2-oxoglutarate reductase: CUC49_07745, CUC49_14960.
Step 2: 3-Phosphonooxypyruvate => O-Phospho-L-serine. O-Phospho-L-serine + 2-Oxoglutarate <=> 3-Phosphonooxypyruvate + L-Glutamate (R04173, EC 2.6.1.52). Catalysed by phosphoserine aminotransferase: CUC49_04255.
Step 3: O-Phospho-L-serine => L-Serine. O-Phospho-L-serine + H2O <=> L-Serine + Orthophosphate (R00582, EC 3.1.3.3). Catalysed by phosphoserine phosphatase: serB (CUC49_22855).

Reaction sequence 2 (genes listed for only part of it)
Step 1: Formaldehyde => Glycerone. Reaction R01440. No gene is listed for this step.
Step 2: Glycerone => Glycerone phosphate. Reaction R01011. No gene is listed for this step.
Step 3: Glycerone phosphate <=> D-Fructose 1,6-bisphosphate. D-Fructose 1,6-bisphosphate <=> Glycerone phosphate + D-Glyceraldehyde 3-phosphate (R01068, EC 4.1.2.13). Catalysed by fructose-bisphosphate aldolase, class II: CUC49_15020, CUC49_18835, CUC49_18840, CUC49_21170; fructose-bisphosphate aldolase, class I: CUC49_11035.
Step 4: D-Fructose 1,6-bisphosphate => D-Fructose 6-phosphate. D-Fructose 1,6-bisphosphate + H2O <=> D-Fructose 6-phosphate + Orthophosphate (R00762, EC 3.1.3.11). Catalysed by fructose-1,6-bisphosphatase II: glpX (CUC49_20230); fructose-1,6-bisphosphatase I: CUC49_22005.

Further reactions
Glycine => L-Serine. 5,10-Methylenetetrahydrofolate + Glycine + H2O <=> Tetrahydrofolate + L-Serine (R00945, EC 2.1.2.1). Catalysed by glycine hydroxymethyltransferase: CUC49_13160.
2-Phospho-D-glycerate <=> Phosphoenolpyruvate. 2-Phospho-D-glycerate <=> Phosphoenolpyruvate + H2O (R00658, EC 4.2.1.11). Catalysed by enolase 1/2/3: CUC49_14325.
Phosphoenolpyruvate => Oxaloacetate. Orthophosphate + Oxaloacetate <=> H2O + Phosphoenolpyruvate + CO2 (R00345, EC 4.1.1.31). Catalysed by phosphoenolpyruvate carboxylase: CUC49_20400.
Oxaloacetate => (S)-Malate. (S)-Malate + NAD+ <=> Oxaloacetate + NADH + H+ (R00342, EC 1.1.1.37). Catalysed by malate dehydrogenase: CUC49_16820.
Acetate <=> Acetyl phosphate. ATP + Acetate <=> ADP + Acetyl phosphate (R00315, EC 2.7.2.1). Catalysed by acetate kinase: CUC49_11975.
Acetyl phosphate <=> Acetyl-CoA. Acetyl-CoA + Orthophosphate <=> CoA + Acetyl phosphate (R00230, EC 2.3.1.8). Catalysed by phosphate acetyltransferase: CUC49_11980.
Acetate <=> Acetyl-CoA. ATP + Acetate + CoA <=> AMP + Diphosphate + Acetyl-CoA (R00235, EC 6.2.1.1). Catalysed by acetyl-CoA synthetase: acs (CUC49_21085).
(2R)-3-Sulfolactate => 3-Sulfopyruvate. (2R)-3-Sulfolactate + NAD+ <=> 3-Sulfopyruvate + NADH + H+ (R07136, EC 1.1.1.37). Catalysed by malate dehydrogenase: CUC49_16820.
D-Fructose 6-phosphate => D-Fructose 1,6-bisphosphate. ATP + D-Fructose 6-phosphate <=> ADP + D-Fructose 1,6-bisphosphate (R00756, EC 2.7.1.11). Catalysed by 6-phosphofructokinase 1: pfkA (CUC49_20185); 6-phosphofructokinase 2: CUC49_06430.
L-Serine => 5,10-Methylenetetrahydromethanopterin. L-Serine + 5,6,7,8-Tetrahydromethanopterin <=> 5,10-Methylenetetrahydromethanopterin + Glycine + H2O (R09099, EC 2.1.2.1). Catalysed by glycine hydroxymethyltransferase: CUC49_13160.
2-Phospho-D-glycerate <=> 3-Phospho-D-glycerate (R01518, EC 5.4.2.11, 5.4.2.12). Catalysed by 2,3-bisphosphoglycerate-dependent phosphoglycerate mutase: CUC49_03540; 2,3-bisphosphoglycerate-independent phosphoglycerate mutase: CUC49_18625; 2,3-bisphosphoglycerate-dependent phosphoglycerate mutase: CUC49_22895.
Formate => CO2. Formate + NAD+ <=> H+ + CO2 + NADH (R00519, EC 1.17.1.9). Catalysed by formate dehydrogenase major subunit: fdnG (CUC49_20055); formate dehydrogenase iron-sulfur subunit: fdxH (CUC49_20050); formate dehydrogenase subunit gamma: CUC49_20045.
CO2 => Formate. CO2 + Hydrogen <=> Formate (R12754, EC 1.17.98.5). Catalysed by formate dehydrogenase (hydrogenase) / hydrogen-dependent carbon dioxide reductase: CUC49_06030, CUC49_21130.
Pyruvate => Phosphoenolpyruvate. ATP + Pyruvate + H2O <=> AMP + Phosphoenolpyruvate + Orthophosphate (R00199, EC 2.7.9.2). Catalysed by pyruvate, water dikinase: CUC49_06555.
S-(Hydroxymethyl)glutathione => S-Formylglutathione. S-(Hydroxymethyl)glutathione + NAD+ <=> S-Formylglutathione + NADH + H+ (R06983, EC 1.1.1.284). Catalysed by S-(hydroxymethyl)glutathione dehydrogenase / alcohol dehydrogenase: CUC49_08380.
Trimethylamine N-oxide => Trimethylamine. Trimethylamine + 2 Ferricytochrome c + H2O <=> Trimethylamine N-oxide + 2 Ferrocytochrome c + 2 H+ (R02560, EC 1.7.2.3). Catalysed by trimethylamine-N-oxide reductase (cytochrome c): CUC49_11385.

Other genes on the map
CUC49_11390: pentaheme c-type cytochrome TorC [K03532]
CUC49_11380: molecular chaperone TorD [K03533]

The pathway described above: Methane metabolism - Citrobacter pasteurii
KEGG pathway cpar00680
Class: Metabolism > Energy metabolism

Methane is metabolized principally by methanotrophs and methanogens in the global carbon cycle. Methanotrophs consume methane as the only source of carbon, while methanogens produce methane as a metabolic byproduct. Methylotrophs, which are microorganisms that can obtain energy for growth by oxidizing one-carbon compounds, such as methanol and methane, are situated between methanotrophs and methanogens. Methanogens can obtain energy for growth by converting a limited number of substrates to methane under anaerobic conditions. Three types of methanogenic pathways are known: CO2 to methane, methanol to methane, and acetate to methane. Methanogens use 2-mercaptoethanesulfonate (CoM; coenzyme M) as the terminal methyl carrier in methanogenesis and have four enzymes for CoM biosynthesis. Coenzyme B-Coenzyme M heterodisulfide reductase (Hdr), requiring for the final reaction steps of methanogenic pathway, is divided into two types: cytoplasmic HdrABC in most methanogens and membrane-bound HdrED in Methanosarcina species. In methanotrophs and methyltrophs methane is oxidized to form formaldehyde, which is at the diverging point for further oxidation to CO2 for energy source and assimilation for biosynthesis. There are three pathways that convert formaldehyde to C2 or C3 compounds: serine pathway, ribulose monophosphate pathway, and xylulose monophosphate pathway. The first two pathways are found in prokaryotes and the third is found in yeast. As a special case of methylotrophs, various amines can be used as carbon sources in trimethylamine metabolism.

Modules complete in this genome
Serine biosynthesis, glycerate-3P => serine (M00020)
